Clusters of the STRING functional association network
Organism: Cicer arietinum
Each line gives the genes, then the name.

LOC101494419, LOC101499937, LOC101497917, LOC101498692, LOC101496387, LOC101514554, LOC101497725, LOC101500430, LOC101494066, LOC101488766, LOC101497873, LOC101493439, LOC101504521, LOC101513321, LOC101507671, LOC101496396, LOC101513572, LOC101491558, LOC101501562, LOC101493003, LOC101500816 -> Mixed, incl. Uncharacterized ACR, COG1678, and Protein of unknown function (DUF760)
LOC101499937, LOC101497917, LOC101498692, LOC101497725, LOC101500430, LOC101494066, LOC101488766, LOC101493439, LOC101504521, LOC101513321, LOC101507671, LOC101496396, LOC101491558, LOC101493003, LOC101500816 -> Mixed, incl. Uncharacterized ACR, COG1678, and Protein of unknown function (DUF760)
LOC101499937, LOC101497917, LOC101494066, LOC101488766, LOC101504521, LOC101507671, LOC101496396, LOC101491558, LOC101493003, LOC101500816 -> Mixed, incl. Uncharacterized ACR, COG1678, and SnoaL-like domain
LOC101499937, LOC101494066, LOC101507671, LOC101491558, LOC101500816 -> Protein of unknown function (DUF760), and Uncharacterized ACR, COG1678
LOC101494419, LOC101496387, LOC101497873, LOC101513572, LOC101501562 -> Leak channel activity, and 4F5 protein related disordered region
LOC101502786, LOC101499738, LOC101493698, LOC101495418, LOC101502105, LOC101499776, LOC101513595, LOC101502638, LOC101490481, LOC101495543, LOC101494786, LOC101509734, LOC101513062, LOC101495463, LOC101500011, LOC101500126, LOC101502041, LOC101488660, LOC101511251, LOC101512882, LOC101506790, LOC101491393, LOC101514627, LOC101498990, LOC101515718, LOC101499126, LOC101497915, LOC105852232, LOC101506332, LOC101498925, LOC101502998, LOC101512226, LOC101490212, capr1 -> Mostly uncharacterized, incl. SUZ domain, and NEMP family
LOC101502786, LOC101499738, LOC101502105, LOC101499776, LOC101502638, LOC101494786, LOC101500011, LOC101500126, LOC101512882, LOC101506790, LOC101515718, LOC101499126, LOC101506332, LOC101498925, LOC101512226, LOC101490212, capr1 -> Mostly uncharacterized, incl. UvrD-like DNA helicase, C-terminal, and SUZ domain
LOC101502786, LOC101502105, LOC101502638, LOC101494786, LOC101500011, LOC101500126, LOC101512882, LOC101515718, LOC101499126, LOC101498925, LOC101512226, capr1 -> Mostly uncharacterized, incl. SUZ domain, and Regulation of cytokinin-activated signaling pathway
LOC101502786, LOC101502105, LOC101494786, LOC101500011, LOC101515718, LOC101498925, LOC101512226 -> Mixed, incl. Regulation of cytokinin-activated signaling pathway, and Von Willebrand factor (vWF) type A domain
LOC101489007, LOC101504455, LOC101506717, LOC101503603, LOC101504683, LOC101498401, LOC101509773, LOC101489920, LOC101507060, LOC101514790, LOC101494117 -> Regulatory protein NPR, central domain, and Seed dormancy control
LOC101499738, LOC101499776, LOC101506790, LOC101506332, LOC101490212 -> Mixed, incl. UvrD-like DNA helicase, C-terminal, and Aleurone grain
LOC101493698, LOC101495418, LOC101490481, LOC101495543, LOC101509734, LOC101513062, LOC101502041, LOC101488660, LOC101511251, LOC101491393, LOC101498990, LOC101497915, LOC105852232, LOC101502998 -> Mostly uncharacterized, incl. NEMP family, and Early nodulin 93 ENOD93 protein
LOC101489007, LOC101504455, LOC101506717, LOC101498401, LOC101514790, LOC101494117 -> Mixed, incl. Regulatory protein NPR, and Regulatory protein NPR5/6
LOC101495543, LOC101509734, LOC101513062, LOC101511251, LOC101498990 -> Mixed, incl. B3 domain-containing protein REM16-like, and Regulation of RNA splicing
LOC101495418, LOC101502041, LOC101491393, LOC101497915, LOC101502998 -> Mixed, incl. NEMP family, and Early nodulin 93 ENOD93 protein
LOC101507126, LOC101501734, LOC101497138, LOC101496480, LOC101500080, LOC101514777, LOC101502337, LOC101507190, LOC101508234, LOC101500654, LOC101513176, LOC101513282, LOC101515026, LOC101509103, LOC101513514, LOC101504729, LOC101511916, LOC101511270, LOC101495052, LOC101491406, LOC101495394, LOC101512927, LOC101508922, LOC101505373, LOC113786970, LOC101499030, LOC113785475, LOC101493868, LOC101500378 -> Mixed, incl. Chitinase-like, and Kiwellin-like
LOC101501734, LOC101497138, LOC101496480, LOC101500080, LOC101514777, LOC101502337, LOC101507190, LOC101513282, LOC101509103, LOC101513514, LOC101504729, LOC101511916, LOC101511270, LOC101495052, LOC101491406, LOC101512927, LOC101508922, LOC101505373, LOC113786970, LOC101499030, LOC113785475, LOC101493868, LOC101500378 -> Mixed, incl. Chitinase-like, and Bet v I/Major latex protein
LOC101501734, LOC101497138, LOC101500080, LOC101502337, LOC101507190, LOC101513282, LOC101509103, LOC101511270, LOC101495052, LOC101491406, LOC101512927, LOC101499030, LOC113785475, LOC101493868 -> Mixed, incl. Glycosyl hydrolases family 18, and Bet v I type allergen
LOC101501734, LOC101502337, LOC101509103, LOC101512927, LOC101493868 -> Mixed, incl. Chitinase-like, and Bet v I type allergen
LOC101500080, LOC101511270, LOC101491406, LOC101499030, LOC113785475 -> Mixed, incl. Kiwellin-like, and Bet v I type allergen
LOC101496480, LOC101514777, LOC101504729, LOC101511916, LOC101505373 -> Mixed, incl. Kiwellin-like, and BTB/POZ domain-containing protein
LOC101515698, LOC101501607, LOC101497459, LOC101502411, LOC101505512, LOC101489854 -> Mixed, incl. GDSL lipase/esterase-like, plant, and RNA helicase activity
LOC101492657, LOC101505239, LOC101491467, LOC101491891, LOC101506771 -> Mixed, incl. Constitutive expression of pathogenesis-related genes 5, and Fibronectin type III superfamily
LOC101499302, LOC101504084, LOC101499287, LOC101490533, LOC101500711 -> Mixed, incl. Transmembrane protein DDB_G0292058-like, and Cellulose synthase
LOC101489333, LOC101492538, LOC101512534, LOC101510793, LOC101491526, LOC101490047, LOC101514726 -> Mixed, incl. Rhodanese-like domain-containing protein STR4-like, and AtC3H46-like, RNA recognition motif
LOC101488248, LOC101492841, LOC101502107, LOC101508526, LOC101497426, LOC101510827, LOC101498469, LOC101509150, LOC101503364, LOC101499779, LOC101499476 -> Mixed, incl. Regulation of cell activation, and HAT (Half-A-TPR) repeats
LOC101488248, LOC101508526, LOC101497426, LOC101510827, LOC101498469, LOC101509150 -> Mixed, incl. Regulation of cell activation, and HAT (Half-A-TPR) repeats
LOC101506004, LOC101508568, LOC101500882, LOC101503574, LOC101511187 -> Mixed, incl. U1-like zinc finger, and mRNA 3-UTR binding
LOC101494932, LOC101513837, LOC101499877, LOC101507305, LOC101507417, LOC101489766, LOC101498306, LOC101508698, LOC101491081, LOC101514735, LOC101491980, LOC101496469 -> Mixed, incl. Transcription activator GLK1/2-like, and CCT motif
LOC101513837, LOC101499877, LOC101507305, LOC101507417, LOC101508698, LOC101491980 -> Mixed, incl. Zinc finger protein CONSTANS-like, and Transcription activator GLK1/2-like
LOC101499714, LOC101502165, LOC101503981, LOC101493127, LOC101491097, LOC101511737, LOC101503281, LOC101501694, LOC101489748, LOC101512858, LOC101488446, LOC101503355, LOC101511751, LOC101501842, LOC101500648, LOC101494908, LOC101500993 -> Mixed, incl. WAT1-related protein, and Reticulon
LOC101499714, LOC101502165, LOC101511737, LOC101503281, LOC101501694, LOC101489748, LOC101488446, LOC101501842, LOC101500648, LOC101494908, LOC101500993 -> Mixed, incl. WAT1-related protein, and Protein indeterminate-domain 1-16
LOC101499714, LOC101502165, LOC101501842, LOC101500648, LOC101494908, LOC101500993 -> WAT1-related protein, and E motif
LOC101511737, LOC101503281, LOC101501694, LOC101489748, LOC101488446 -> Mixed, incl. Protein indeterminate-domain 1-16, and WAT1-related protein
LOC101503981, LOC101493127, LOC101491097, LOC101512858, LOC101503355, LOC101511751 -> Mixed, incl. Reticulon-like protein B17/18/21, and PAM2-containing protein CID1/CID2
LOC101489683, LOC101505501, LOC101493490, LOC101491888, LOC101491280, LOC105851054 -> Mixed, incl. Pyrrolo-quinoline quinone repeat, and Kelch motif
LOC101504842, LOC101508061, DRR49a, LOC101505164, LOC101500044, LOC101496040, LOC101503898, LOC101503254, LOC101506581, LOC101489577, LOC101492274, LOC101508633, LOC101490261, LOC101496423, LOC101511871, LOC101502651, LOC101501496, LOC101513169, LOC101497224, LOC101498535, LOC101511375, LOC101512678, LOC101500815, LOC101488382, LOC101512392, LOC101495229, LOC101503157, LOC101505470, LOC113784532, LOC101501139, LOC101511706, LOC101510244, LOC113785160, LOC101505477 -> Mixed, incl. Prolyl 4-hydroxylase, and Proline metabolic process
LOC101504842, LOC101508061, LOC101505164, LOC101500044, LOC101492274, LOC101508633, LOC101496423, LOC101511871, LOC101502651, LOC101497224, LOC101498535, LOC101511375, LOC101512678, LOC101500815, LOC101488382, LOC101501139, LOC101510244 -> Prolyl 4-hydroxylase, and Proline catabolism
LOC101508061, LOC101492274, LOC101508633, LOC101496423, LOC101502651, LOC101497224, LOC101498535, LOC101512678, LOC101500815, LOC101510244 -> Proline catabolism, and Prolyl 4-hydroxylase
LOC101508061, LOC101492274, LOC101508633, LOC101497224, LOC101498535 -> Proline catabolism, and Peptidase S33
